Methionine biosynthesis in Paenisporosarcina cavernae K2R23-3

Genome GCF_003595195.1 (Bacilli); 2 of 10 orthologous groups present.

- MetC, Cystathionine gamma-synthase (COG0626; EC 2.5.1.48): D3873_RS08100 (WP_119884507.1, 403 aa), D3873_RS09800 (WP_119883867.1, 377 aa)
  O-succinyl-L-homoserine + L-cysteine = L,L-cystathionine + succinate + H(+)
- MetK, S-adenosylmethionine synthetase (COG0192; EC 2.5.1.6): D3873_RS08390 (WP_119883647.1, 398 aa)
  L-methionine + ATP + H2O = S-adenosyl-L-methionine + phosphate + diphosphate
Not found in this genome: ThrA (COG0460), MetA (COG1897), MET2 (COG2021), MET17 (COG2873), MetE (COG0620), MetH1 (COG0646), MetH2 (COG1410), MetK2 (COG1812)
